Carbon fixation pathways in prokaryotes - Chryseolinea soli
KEGG pathway chk00720
Organism: Chryseolinea soli (Prokaryotes > Bacteria > Bacteroidota > Chryseolinea)
Derived from the reference map by orthology, which does not show that the pathway is active here.
Class: Metabolism > Energy metabolism

[Reactions]
  Acetyl-CoA => Malonyl-CoA. ATP + Acetyl-CoA + HCO3- <=> ADP + Orthophosphate + Malonyl-CoA (R00742, EC 6.4.1.2). Catalysed by acetyl-CoA carboxylase, biotin carboxylase subunit: accC (D4L85_17805); acetyl-CoA carboxylase carboxyl transferase subunit alpha: D4L85_22640; acetyl-CoA carboxylase carboxyl transferase subunit beta: D4L85_06525; acetyl-CoA carboxylase biotin carboxyl carrier protein: accB (D4L85_17810).
  (S)-Methylmalonyl-CoA => (R)-Methylmalonyl-CoA. (R)-Methylmalonyl-CoA <=> (S)-Methylmalonyl-CoA (R02765, EC 5.1.99.1). Catalysed by methylmalonyl-CoA/ethylmalonyl-CoA epimerase: mce (D4L85_03865).
  (R)-Methylmalonyl-CoA <=> Succinyl-CoA (R00833, EC 5.4.99.2). Catalysed by methylmalonyl-CoA mutase: D4L85_00990, D4L85_00985.
  Succinate <=> Fumarate. Quinone + Succinate <=> Hydroquinone + Fumarate (R02164, EC 1.3.5.1). Catalysed by succinate dehydrogenase flavoprotein subunit: D4L85_15440, D4L85_32370; succinate dehydrogenase iron-sulfur subunit: D4L85_15435, D4L85_32365; succinate dehydrogenase cytochrome b subunit: D4L85_32375, D4L85_33950.
  Fumarate <=> (S)-Malate. (S)-Malate <=> Fumarate + H2O (R01082, EC 4.2.1.2). Catalysed by fumarate hydratase, class II: fumC (D4L85_08290).
  Acetoacetyl-CoA => Acetyl-CoA. 2 Acetyl-CoA <=> CoA + Acetoacetyl-CoA (R00238, EC 2.3.1.9). Catalysed by acetyl-CoA C-acetyltransferase: D4L85_15055, D4L85_27940.
  Phosphoenolpyruvate => Oxaloacetate. Orthophosphate + Oxaloacetate <=> H2O + Phosphoenolpyruvate + CO2 (R00345, EC 4.1.1.31). Catalysed by phosphoenolpyruvate carboxylase: D4L85_11275.
  Oxaloacetate => (S)-Malate. (S)-Malate + NAD+ <=> Oxaloacetate + NADH + H+ (R00342, EC 1.1.1.37). Catalysed by malate dehydrogenase: mdh (D4L85_16635).
  Succinate => Succinyl-CoA. ATP + Succinate + CoA <=> ADP + Orthophosphate + Succinyl-CoA (R00405, EC 6.2.1.5). Catalysed by succinyl-CoA synthetase alpha subunit: sucD (D4L85_11910); succinyl-CoA synthetase beta subunit: D4L85_20540.
  2-Oxoglutarate => Isocitrate. Isocitrate + NADP+ <=> 2-Oxoglutarate + CO2 + NADPH + H+ (R00267, EC 1.1.1.42). Catalysed by isocitrate dehydrogenase: D4L85_11925.
  10-Formyltetrahydrofolate => 5,10-Methenyltetrahydrofolate. 5,10-Methenyltetrahydrofolate + H2O <=> 10-Formyltetrahydrofolate + H+ (R01655, EC 3.5.4.9). Catalysed by methylenetetrahydrofolate dehydrogenase (NADP+) / methenyltetrahydrofolate cyclohydrolase: D4L85_03820.
  5,10-Methenyltetrahydrofolate => 5,10-Methylenetetrahydrofolate. 5,10-Methylenetetrahydrofolate + NADP+ <=> 5,10-Methenyltetrahydrofolate + NADPH (R01220, EC 1.5.1.5). Catalysed by methylenetetrahydrofolate dehydrogenase (NADP+) / methenyltetrahydrofolate cyclohydrolase: D4L85_03820.
  5,10-Methylenetetrahydrofolate => 5-Methyltetrahydrofolate. 5-Methyltetrahydrofolate + NAD+ <=> 5,10-Methylenetetrahydrofolate + NADH + H+ (R07168, EC 1.5.1.54). Catalysed by methylenetetrahydrofolate reductase (NADH): metF (D4L85_20690).
  Acetate => Acetyl-CoA. ATP + Acetate + CoA <=> AMP + Diphosphate + Acetyl-CoA (R00235, EC 6.2.1.1). Catalysed by acetyl-CoA synthetase: acs (D4L85_11530).
